Organism: Ichthyophthirius multifiliis. Proteins placed by automatic annotation (unreviewed entries).

Sub-pathway: (R)-mevalonate from acetyl-CoA
Step 2 of 3: hydroxymethylglutaryl-CoA synthase (EC 2.3.3.10). Genes: IMG5_169480 (G0R1B8)
  acetoacetyl-CoA + acetyl-CoA + H2O = (3S)-3-hydroxy-3-methylglutaryl-CoA + CoA + H(+) [RHEA:10188]

Pathway: (R)-mevalonate biosynthesis (metabolic intermediate biosynthesis) in Ichthyophthirius multifiliis.
